# IgSF CAM signaling - Auxenochlorella protothecoides
KEGG pathway apro04517
Organism: Auxenochlorella protothecoides (Eukaryotes > Plants > Green algae > Trebouxiophyceae)
Derived from the reference map by orthology, which does not show that the pathway is active here.

## Genes
F751_0542: Tubulin alpha chain [K07374]
F751_4286: Tubulin beta chain [K07375]
F751_5129: Tubulin beta-1 chain [K07375]
F751_5520: Dynein light chain 1, cytoplasmic [K10418]
F751_5002: Actin-related protein 2 [K17260]
F751_3076: Actin-related protein 3 [K18584]
F751_2695: Actin-related protein 2/3 complex subunit 1B [K05757]
F751_3494: Actin-related protein 2/3 complex subunit 4 [K05755]
F751_5037: Mitogen-activated protein kinase 14 [K04371; EC 2.7.11.24]
F751_4489: 3-phosphoinositide-dependent protein kinase 1 [K06276; EC 2.7.11.1]
